Starch and sucrose metabolism - Shewanella halotolerans
KEGG pathway shao00500
Organism: Shewanella halotolerans (Prokaryotes > Bacteria > other Gammaproteobacteria > Shewanella)
Genes are placed on KEGG's reference pathway by orthology. The organism may not use every step.
Only part of this genome's gene assignments is listed here.
Class: Metabolism > Carbohydrate metabolism

## Glycogen biosynthesis, glucose-1P => glycogen/starch (module M00854, complete in this genome)
Step 1: D-Glucose 1-phosphate => UDP-glucose. UTP + D-Glucose 1-phosphate <=> Diphosphate + UDP-glucose (R00289, EC 2.7.7.9). Catalysed by UTP--glucose-1-phosphate uridylyltransferase: galU (K0H81_12800), galU (K0H81_12950).
Step 2: UDP-glucose => Amylose. Reaction R00292.
Step 3: From the substrate of step 1: D-Glucose 1-phosphate => ADP-glucose. ATP + D-Glucose 1-phosphate <=> Diphosphate + ADP-glucose (R00948, EC 2.7.7.27). Catalysed by glucose-1-phosphate adenylyltransferase: glgC (K0H81_14200).
Step 4: ADP-glucose => Amylose. ADP-glucose + Amylose <=> ADP + Amylose (R02421, EC 2.4.1.21). Catalysed by starch synthase: K0H81_14195.
Step 5: Amylose <=> Starch (R02110, EC 2.4.1.18). Catalysed by 1,4-alpha-glucan branching enzyme: glgB (K0H81_14215).

## Glycogen degradation, glycogen => glucose-6P (module M00855, partly present)
Step 1: Starch => D-Glucose 1-phosphate. Starch + Orthophosphate <=> Amylose + D-Glucose 1-phosphate (R02111, EC 2.4.1.1). Catalysed by glycogen phosphorylase: K0H81_14205; 4-alpha-glucanotransferase: malQ (K0H81_14220).
Step 2: D-Glucose 1-phosphate <=> D-Glucose 6-phosphate (R08639, EC 5.4.2.2). Catalysed by phosphoglucomutase: pgm (K0H81_10125).

## Further reactions
* Starch => Maltodextrin. Starch + n H2O <=> (n+1) Maltodextrin (R11261, EC 3.2.1.68). Catalysed by isoamylase: glgX (K0H81_14210).
* D-Glucose 1-phosphate => CDP-glucose. CTP + D-Glucose 1-phosphate <=> Diphosphate + CDP-glucose (R00956, EC 2.7.7.33). Catalysed by glucose-1-phosphate cytidylyltransferase: rfbF (K0H81_13450).
* D-Glucose 6-phosphate <=> D-Fructose 6-phosphate (R00771, EC 5.3.1.9). Catalysed by glucose-6-phosphate isomerase: pgi (K0H81_14675).
* alpha,alpha-Trehalose => alpha,alpha'-Trehalose 6-phosphate. alpha,alpha-Trehalose + Protein N(pi)-phospho-L-histidine <=> alpha,alpha'-Trehalose 6-phosphate + Protein histidine (R02780, EC 2.7.1.201). Catalysed by sugar PTS system EIIA component: crr (K0H81_10435).
* Cellobiose => D-Glucose. Cellobiose + H2O <=> 2 D-Glucose (R00306, EC 3.2.1.21). Catalysed by beta-glucosidase: K0H81_11330; beta-glucosidase: K0H81_11340.
* Cellodextrin => Cellobiose + D-Glucose. Cellodextrin + (n-2) H2O <=> (n-2) D-Glucose + Cellobiose (R02887, EC 3.2.1.21). Catalysed by beta-glucosidase: K0H81_11330; beta-glucosidase: K0H81_11340.
* Starch => D-Glucose. Starch + H2O <=> D-Glucose + Starch (R01790, EC 3.2.1.3). Catalysed by glucoamylase: K0H81_10390.
* Maltose => D-Glucose. Maltose + H2O <=> 2 D-Glucose (R00028, EC 3.2.1.20). Catalysed by alpha-glucosidase: K0H81_08195, K0H81_10300, K0H81_10375.
* Maltose => Maltose 6'-phosphate. Protein N(pi)-phospho-L-histidine + Maltose <=> Protein histidine + Maltose 6'-phosphate (R04111, EC 2.7.1.208). Catalysed by sugar PTS system EIIA component: crr.
* Maltose => D-Glucose + Amylose. Amylose + n D-Glucose <=> n Maltose (R05196, EC 2.4.1.25). Catalysed by 4-alpha-glucanotransferase: malQ.
* Dextrin => D-Glucose. Dextrin + H2O <=> D-Glucose + Dextrin (R01791, EC 3.2.1.3). Catalysed by glucoamylase: K0H81_10390.
* Sucrose => D-Glucose + D-Fructose. Sucrose + H2O <=> D-Fructose + D-Glucose (R00801, EC 3.2.1.20). Catalysed by alpha-glucosidase: K0H81_08195, K0H81_10300, K0H81_10375.
* D-Fructose => D-Fructose 6-phosphate. ATP + D-Fructose <=> ADP + D-Fructose 6-phosphate (R00760, EC 2.7.1.4). Catalysed by fructokinase: mak (K0H81_11325), mak (K0H81_12830).
* beta-D-Glucoside => D-Glucose. beta-D-Glucoside + H2O <=> D-Glucose + ROH (R03527, EC 3.2.1.21). Catalysed by beta-glucosidase: K0H81_11330; beta-glucosidase: K0H81_11340.

## Modules complete in this genome
* Glycogen biosynthesis, glucose-1P => glycogen/starch (M00854)
